Path2Models BMID000000142292: Retinol metabolism
Organism: beta proteobacterium CB
2 reactions and 1 gene.
The model assigns no subsystems; reactions are grouped by the KEGG pathway of their KEGG reaction, so a group may be only a fragment of its pathway. Arrows are two-way because the pipeline did not curate directions.

1. retinol:NAD+ oxidoreductase, EC 1.1.1.1, 1.1.1.105
   H(+) + NADH(2-) + retinal ⇌ all-trans-retinol + NAD(+)  (intracellular)
   Genes: D521_1788

2. retinol: NADP+ oxidoreductase, EC 1.1.1.-, 1.1.1.105, 1.1.1.300
   H(+) + retinal + NADPH ⇌ all-trans-retinol + NADP(+)  (intracellular)
   Genes: D521_1788